Pathway: C5-Branched dibasic acid metabolism - Candidatus Methylospira mobilis
KEGG pathway mmob00660
Organism: Candidatus Methylospira mobilis (Prokaryotes > Bacteria > other Gammaproteobacteria > Methylospira)
Derived from the reference map by orthology, which does not show that the pathway is active here.
Class: Metabolism > Carbohydrate metabolism

[Isoleucine biosynthesis, pyruvate => 2-oxobutanoate (module M00535, partly present)]
1) Pyruvate => (R)-2-Methylmalate. Reaction R07399. No gene is listed for this step.
2) (R)-2-Methylmalate <=> 2-Methylmaleate. (R)-2-Methylmalate <=> 2-Methylmaleate + H2O (R03896, EC 4.2.1.35). Catalysed by 3-isopropylmalate/(R)-2-methylmalate dehydratase large subunit: leuC (F6R98_12420); 3-isopropylmalate/(R)-2-methylmalate dehydratase small subunit: leuD (F6R98_12425).
3) 2-Methylmaleate <=> D-erythro-3-Methylmalate. 2-Methylmaleate + H2O <=> D-erythro-3-Methylmalate (R03898, EC 4.2.1.35). Catalysed by 3-isopropylmalate/(R)-2-methylmalate dehydratase large subunit: leuC; 3-isopropylmalate/(R)-2-methylmalate dehydratase small subunit: leuD.
4) D-erythro-3-Methylmalate <=> 2-Oxobutanoate. 2-Oxobutanoate + CO2 + NADH + H+ <=> D-erythro-3-Methylmalate + NAD+ (R00994, EC 1.1.1.85). Catalysed by 3-isopropylmalate dehydrogenase: leuB (F6R98_12430).

[Further reactions]
- Pyruvate => (S)-2-Acetolactate. (S)-2-Acetolactate + CO2 <=> 2 Pyruvate (R00226, EC 2.2.1.6). Catalysed by acetolactate synthase I/II/III large subunit: alsS (F6R98_00085), F6R98_15785, F6R98_01000; acetolactate synthase I/III small subunit: ilvN (F6R98_15780).
- (S)-2-Acetolactate => (R)-Acetoin. (S)-2-Acetolactate <=> (R)-Acetoin + CO2 (R02948, EC 4.1.1.5). Catalysed by acetolactate decarboxylase: budA (F6R98_00080).
- Propanoyl-CoA + Glyoxylate <=> L-erythro-3-Methylmalyl-CoA (R00934, EC 4.1.3.24). Catalysed by malyl-CoA/(S)-citramalyl-CoA lyase: F6R98_20170.
- Itaconate <=> Itaconyl-CoA. ATP + Itaconate + CoA <=> ADP + Orthophosphate + Itaconyl-CoA (R02404, EC 6.2.1.5). Catalysed by succinyl-CoA synthetase alpha subunit: sucD (F6R98_00845); succinyl-CoA synthetase beta subunit: sucC (F6R98_00840).
- (3S)-Citramalyl-CoA <=> Pyruvate. (3S)-Citramalyl-CoA <=> Acetyl-CoA + Pyruvate (R00237, EC 4.1.3.25). Catalysed by malyl-CoA/(S)-citramalyl-CoA lyase: F6R98_20170.
